Lipopolysaccharide biosynthesis in Francisella salina
Subsystem of KBase model GCF_000219045.1, a genome-scale metabolic model of Francisella salina. It holds 18 reactions and 12 genes.
The model file names no subsystems; reactions are grouped by the subsystem or pathway that their identifiers have in BiGG, VMH, KEGG or MetaCyc, so a group may be only a fragment of its pathway.

- H2O + Phosphoenolpyruvate + D-Arabinose5-phosphate -> Phosphate + 3-Deoxy-D-manno-octulosonate8-phosphate in the cytosol. phosphoenolpyruvate:D-arabinose-5-phosphate C-(1-carboxyvinyl)transferase (phosphate-hydrolysing, 2-carboxy-2-oxoethyl-forming) (EC 2.5.1.55, 4.1.2.16), encoded by F7308_RS08625.
- H2O + 3-Deoxy-D-manno-octulosonate8-phosphate -> Phosphate + KDO in the cytosol. 3-Deoxy-D-manno-octulosonate-8-phosphate 8-phosphohydrolase (EC 3.1.3.45), encoded by F7308_RS07065.
- CTP + KDO -> PPi + H+ + CMP-KDO in the cytosol. CTP:3-deoxy-D-manno-octulosonate cytidylyltransferase (EC 2.7.7.38), encoded by F7308_RS07460.
- CMP-KDO + Lipid IV(A) -> CMP + H+ + KDO-lipid IV(A) in the cytosol. CMP-3-deoxy-D-manno-oct-2-ulosonate:lipid IVA 3-deoxy-D-manno-oct-2-ulosonate transferase (EC 2.4.99.12), no gene assigned.
- CMP-KDO + KDO-lipid IV(A) -> CMP + H+ + kdo2-lipid iva in the cytosol. CMP-3-deoxy-D-manno-oct-2-ulosonate:(KDO)-lipid IVA 3-deoxy-D-manno-oct-2-ulosonate transferase (EC 2.4.99.13), no gene assigned.
- kdo2-lipid iva + Dodecanoyl-ACP -> Lauroyl-KDO2-lipid IV(A) + ACP in the cytosol. Endotoxin Synthesis (lauroyl transferase) (EC 2.3.1.-, 2.3.1.241), encoded by F7308_RS00275 and F7308_RS00270.
- Lauroyl-KDO2-lipid IV(A) + Myristoyl-ACP -> kdo2-lipid a + ACP in the cytosol. Endotoxin Synthesis (myristoyl transferase) (EC 2.3.1.-), no gene assigned.
- UDP-N-acetylglucosamine + H+ + HMA -> UDP-3-O-(beta-hydroxymyristoyl)-N-acetylglucosamine + ACP in the cytosol. (R)-3-Hydroxytetradecanoly-[acyl-carrier-protein]:UDP-N-acetyl-glucosamine 3-O-(3-hydroxytetradecanoyl)transferase (EC 2.3.1.129), encoded by F7308_RS03970.
- H2O + UDP-3-O-(beta-hydroxymyristoyl)-N-acetylglucosamine <-> Acetate + UDP-3-O-(beta-hydroxymyristoyl)-D-glucosamine in the cytosol. UDP-3-O-[(3R)-3-hydroxymyristoyl]-N-acetylglucosamine amidohydrolase (EC 3.5.1.108), encoded by F7308_RS00770.
- UDP-3-O-(beta-hydroxymyristoyl)-D-glucosamine + HMA -> UDP-2,3-bis(3-hydroxytetradecanoyl)glucosamine + ACP in the cytosol. (3R)-3-hydroxymyristoyl-[acyl-carrier protein]:UDP-3-O-[(3R)-3-hydroxymyristoyl]-alpha-D-glucosamine N-acetyltransferase (EC 2.3.1.191), encoded by F7308_RS03960 and F7308_RS00910.
- UDP-2,3-bis(3-hydroxytetradecanoyl)glucosamine + Lipid X <-> UDP + Lipid A disaccharide in the cytosol. UDP-2,3-bis(3-hydroxytetradecanoyl)glucosamine:2,3-bis-(3-hydroxytetradecanoyl)-alpha-D-glucosaminyl-1-phosphate 2,3-bis(3-hydroxytetradecanoyl)-glucosaminyltransferase (EC 2.4.1.182), encoded by F7308_RS03975.
- ATP + Lipid A disaccharide <-> ADP + H+ + Lipid IV(A) in the cytosol. ATP:2,3,2',3'-tetrakis(3-hydroxytetradecanoyl)-D-glucosaminyl-beta-D-1,6-glucosaminyl-alpha-phosphate 4-O'-phosphotransferase (EC 2.7.1.130), encoded by F7308_RS03055.
- H2O + UDP-2,3-bis(3-hydroxytetradecanoyl)glucosamine -> 2 H+ + UMP + Lipid X in the cytosol. UDP-2,3-bis[(3R)-3-hydroxymyristoyl]-alpha-D-glucosamine 2,3-bis[(3R)-3-hydroxymyristoyl]-beta-D-glucosaminyl 1-phosphate phosphohydrolase (EC 3.6.1.54), encoded by F7308_RS08990.
- Sedoheptulose7-phosphate -> D-Glycero-D-manno-heptose7-phosphate in the cytosol. D-glycero-beta-D-manno-heptose-7-phosphate aldose-ketose-isomerase (EC 5.3.1.28), no gene assigned.
- ATP + D-Glycero-D-manno-heptose7-phosphate -> ADP + H+ + D-Glycero-D-manno-heptose1-7-bisphosphate in the cytosol. ATP:D-glycero-beta-D-manno-heptose 7-phosphate 1-phosphotransferase (EC 2.7.1.167), no gene assigned.
- H2O + D-Glycero-D-manno-heptose1-7-bisphosphate -> Phosphate + D-Glycero-D-manno-heptose1-phosphate in the cytosol. D-glycero-beta-D-manno-heptose 1,7-bisphosphate 7-phosphohydrolase (EC 3.1.3.82), no gene assigned.
- ATP + D-Glycero-D-manno-heptose1-phosphate -> PPi + ADP-D-glycero-D-manno-heptose in the cytosol. ATP:D-glycero-beta-D-manno-heptose 1-phosphate adenylyltransferase (EC 2.7.7.70), no gene assigned.
- ADP-D-glycero-D-manno-heptose -> ADP-L-glycero-D-manno-heptose in the cytosol. ADP-D-glycero-D-manno-heptose 6-epimerase (EC 5.1.3.20), no gene assigned.

Genes: F7308_RS03055, F7308_RS08625, F7308_RS07065, F7308_RS03975, F7308_RS03960, F7308_RS00910, F7308_RS00770, F7308_RS07460, F7308_RS00275, F7308_RS00270, F7308_RS03970, F7308_RS08990